Glycolysis in Candidatus Burkholderia verschuerenii

Class: Carbohydrate degradation. Proteins placed by automatic annotation (unreviewed entries).

Sub-pathway: D-glyceraldehyde 3-phosphate and glycerone phosphate from D-glucose
Step 2 of 4: glucose-6-phosphate isomerase (EC 5.3.1.9). Genes: BVER_03726c (A0A0L0MCM2), pgi (BVER_04914, A0A0L0MCQ2)
  alpha-D-glucose 6-phosphate = beta-D-fructose 6-phosphate [RHEA:11816]
Step 4 of 4: fructose-bisphosphate aldolase (EC 4.1.2.13). Genes: BVER_01628 (A0A0L0MJC9)
  beta-D-fructose 1,6-bisphosphate = D-glyceraldehyde 3-phosphate + dihydroxyacetone phosphate [RHEA:14729]

Sub-pathway: D-glyceraldehyde 3-phosphate from glycerone phosphate
Step 1 of 1: triose-phosphate isomerase (EC 5.3.1.1). Genes: tpiA (BVER_04372c, A0A0L0MGJ5)
  D-glyceraldehyde 3-phosphate = dihydroxyacetone phosphate [RHEA:18585]

Sub-pathway: pyruvate from D-glyceraldehyde 3-phosphate
Step 2 of 5: phosphoglycerate kinase (EC 2.7.2.3). Genes: pgk (BVER_04119, A0A0L0MEZ5)
  (2R)-3-phosphoglycerate + ATP = (2R)-3-phospho-glyceroyl phosphate + ADP [RHEA:14801]
Step 3 of 5: phosphoglycerate mutase (2,3-diphosphoglycerate-dependent) (EC 5.4.2.11); phosphoglycerate mutase (2,3-diphosphoglycerate-independent) (EC 5.4.2.12). Genes: gpmA (BVER_00964, A0A0L0MFW1)
  (2R)-2-phosphoglycerate = (2R)-3-phosphoglycerate [RHEA:15901]
Step 4 of 5: phosphopyruvate hydratase (EC 4.2.1.11). Genes: eno (BVER_00806, A0A0L0MG48)
  (2R)-2-phosphoglycerate = phosphoenolpyruvate + H2O [RHEA:10164]
Step 5 of 5: pyruvate kinase (EC 2.7.1.40). Genes: BVER_04120 (A0A0L0MG02)
  pyruvate + ATP = phosphoenolpyruvate + ADP + H(+) [RHEA:18157]

Not placed at a step:
Other members. Genes: BVER_04180c (A0A0L0MF34)
